# Redox homeostasis > ascorbate-based redox regulation > cyt-b561 electron shuttle hemoprotein (CYBASC)

Organism: Saccharum spontaneum
Source: MapMan bin assignment (PLAZA 5.0)

Genes assigned to this bin (16):
Sspon.04G0000700-3C, Sspon.04G0000700-1P, Sspon.06G0007010-3C, Sspon.01G0027220-2C, Sspon.01G0044380-2C, Sspon.04G0000720-3D, Sspon.06G0007010-2P, Sspon.06G0007010-1P, Sspon.01G0027220-1A, Sspon.06G0007010-2B, Sspon.04G0000700-2P, Sspon.04G0000700-1A, Sspon.06G0007010-4D, Sspon.06G0007010-1A, Sspon.01G0044380-3D, Sspon.01G0044380-1B

Identifier: 10.5.5
Parent bin: Redox homeostasis > ascorbate-based redox regulation
